Terpenoid backbone biosynthesis - Sinorhizobium numidicum
KEGG pathway enu00900
Organism: Sinorhizobium numidicum (Prokaryotes > Bacteria > Alphaproteobacteria > Sinorhizobium)
Projected from a reference pathway through KEGG orthologs, so not all of it need apply to this organism.
Class: Metabolism > Metabolism of terpenoids and polyketides

Terpenoids, also known as isoprenoids, are a large class of natural products consisting of isoprene (C5) units. There are two biosynthetic pathways, the mevalonate pathway and the non-mevalonate pathway or the MEP/DOXP pathway, for the terpenoid building blocks: isopentenyl diphosphate (IPP) and dimethylallyl diphosphate (DMAPP). The action of prenyltransferases then generates higher-order building blocks: geranyl diphosphate (GPP), farsenyl diphosphate (FPP), and geranylgeranyl diphosphate (GGPP), which are the precursors of monoterpenoids (C10), sesquiterpenoids (C15), and diterpenoids (C20), respectively. Condensation of these building blocks gives rise to the precursors of sterols (C30) and carotenoids (C40). The MEP/DOXP pathway is absent in higher animals and fungi, but in green plants the MEP/DOXP and mevalonate pathways co-exist in separate cellular compartments. The MEP/DOXP pathway, operating in the plastids, is responsible for the formation of essential oil monoterpenes and linalyl acetate, some sesquiterpenes, diterpenes, and carotenoids and phytol. The mevalonate pathway, operating in the cytosol, gives rise to triterpenes, sterols, and most sesquiterpenes.

C5 isoprenoid biosynthesis, non-mevalonate pathway (module M00096, complete in this genome):
1) D-Glyceraldehyde 3-phosphate + Pyruvate <=> 1-Deoxy-D-xylulose 5-phosphate. Pyruvate + D-Glyceraldehyde 3-phosphate <=> 1-Deoxy-D-xylulose 5-phosphate + CO2 (R05636, EC 2.2.1.7). Catalysed by 1-deoxy-D-xylulose-5-phosphate synthase: dxs (PYH37_003091).
2) 1-Deoxy-D-xylulose 5-phosphate => 2-C-Methyl-D-erythritol 4-phosphate. 2-C-Methyl-D-erythritol 4-phosphate + NADP+ <=> 1-Deoxy-D-xylulose 5-phosphate + NADPH + H+ (R05688, EC 1.1.1.267). Catalysed by 1-deoxy-D-xylulose-5-phosphate reductoisomerase: dxr (PYH37_005540).
3) 2-C-Methyl-D-erythritol 4-phosphate => 4-(Cytidine 5'-diphospho)-2-C-methyl-D-erythritol. 2-C-Methyl-D-erythritol 4-phosphate + CTP <=> 4-(Cytidine 5'-diphospho)-2-C-methyl-D-erythritol + Diphosphate (R05633, EC 2.7.7.60). Catalysed by 2-C-methyl-D-erythritol 4-phosphate cytidylyltransferase / 2-C-methyl-D-erythritol 2,4-cyclodiphosphate synthase: PYH37_003705.
4) 4-(Cytidine 5'-diphospho)-2-C-methyl-D-erythritol => 2-Phospho-4-(cytidine 5'-diphospho)-2-C-methyl-D-erythritol. 4-(Cytidine 5'-diphospho)-2-C-methyl-D-erythritol + ATP <=> 2-Phospho-4-(cytidine 5'-diphospho)-2-C-methyl-D-erythritol + ADP (R05634, EC 2.7.1.148). Catalysed by 4-diphosphocytidyl-2-C-methyl-D-erythritol kinase: PYH37_003051.
5) 2-Phospho-4-(cytidine 5'-diphospho)-2-C-methyl-D-erythritol => 2-C-Methyl-D-erythritol 2,4-cyclodiphosphate. 2-Phospho-4-(cytidine 5'-diphospho)-2-C-methyl-D-erythritol <=> 2-C-Methyl-D-erythritol 2,4-cyclodiphosphate + CMP (R05637, EC 4.6.1.12). Catalysed by 2-C-methyl-D-erythritol 4-phosphate cytidylyltransferase / 2-C-methyl-D-erythritol 2,4-cyclodiphosphate synthase: PYH37_003705.
6) 2-C-Methyl-D-erythritol 2,4-cyclodiphosphate => 1-Hydroxy-2-methyl-2-butenyl 4-diphosphate. 2-C-Methyl-D-erythritol 2,4-cyclodiphosphate + 2 Reduced ferredoxin <=> 1-Hydroxy-2-methyl-2-butenyl 4-diphosphate + H2O + 2 Oxidized ferredoxin (R08689, EC 1.17.7.1). Catalysed by (E)-4-hydroxy-3-methylbut-2-enyl-diphosphate synthase: ispG (PYH37_005747). Alternatively: 1-Hydroxy-2-methyl-2-butenyl 4-diphosphate + H2O + Oxidized flavodoxin <=> 2-C-Methyl-D-erythritol 2,4-cyclodiphosphate + Reduced flavodoxin (R10859, EC 1.17.7.3). Catalysed by (E)-4-hydroxy-3-methylbut-2-enyl-diphosphate synthase: ispG.
7) 1-Hydroxy-2-methyl-2-butenyl 4-diphosphate => Isopentenyl diphosphate. 1-Hydroxy-2-methyl-2-butenyl 4-diphosphate + 2 Reduced ferredoxin + 2 H+ <=> Isopentenyl diphosphate + 2 Oxidized ferredoxin + H2O (R05884, EC 1.17.7.4). Catalysed by 4-hydroxy-3-methylbut-2-en-1-yl diphosphate reductase: ispH (PYH37_003128).
8) Isopentenyl diphosphate <=> Dimethylallyl diphosphate (R01123, EC 5.3.3.2). Catalysed by isopentenyl-diphosphate Delta-isomerase: fni (PYH37_005899).

C10-C20 isoprenoid biosynthesis, bacteria (module M00364, complete in this genome):
1) Dimethylallyl diphosphate + Isopentenyl diphosphate => Geranyl diphosphate. Dimethylallyl diphosphate + Isopentenyl diphosphate <=> Diphosphate + Geranyl diphosphate (R01658, EC 2.5.1.1). Catalysed by farnesyl diphosphate synthase: PYH37_005745, PYH37_005896.
2) Geranyl diphosphate + Isopentenyl diphosphate => trans,trans-Farnesyl diphosphate. Geranyl diphosphate + Isopentenyl diphosphate <=> Diphosphate + trans,trans-Farnesyl diphosphate (R02003, EC 2.5.1.10). Catalysed by farnesyl diphosphate synthase: PYH37_005745, PYH37_005896.
3) trans,trans-Farnesyl diphosphate + Isopentenyl diphosphate => Geranylgeranyl diphosphate. Reaction R02061. No gene is listed for this step.

Further reactions:
  Acetyl-CoA <=> Acetoacetyl-CoA. 2 Acetyl-CoA <=> CoA + Acetoacetyl-CoA (R00238, EC 2.3.1.9). Catalysed by acetyl-CoA C-acetyltransferase: PYH37_002740, PYH37_003097, PYH37_005491, PYH37_005740, PYH37_001562, PYH37_006053.
  1-Hydroxy-2-methyl-2-butenyl 4-diphosphate => Dimethylallyl diphosphate. Dimethylallyl diphosphate + 2 Oxidized ferredoxin + H2O <=> 1-Hydroxy-2-methyl-2-butenyl 4-diphosphate + 2 Reduced ferredoxin + 2 H+ (R08210, EC 1.17.7.4). Catalysed by 4-hydroxy-3-methylbut-2-en-1-yl diphosphate reductase: ispH.
  trans,trans-Farnesyl diphosphate => di-trans,poly-cis-Undecaprenyl diphosphate. trans,trans-Farnesyl diphosphate + 8 Isopentenyl diphosphate <=> di-trans,poly-cis-Undecaprenyl diphosphate + 8 Diphosphate (R06447, EC 2.5.1.31). Catalysed by undecaprenyl diphosphate synthase: PYH37_003748.
  trans,trans-Farnesyl diphosphate => all-trans-Octaprenyl diphosphate. trans,trans-Farnesyl diphosphate + 5 Isopentenyl diphosphate <=> all-trans-Octaprenyl diphosphate + 5 Diphosphate (R09248, EC 2.5.1.90). Catalysed by octaprenyl-diphosphate synthase: PYH37_003053.

Modules complete in this genome:
  C10-C20 isoprenoid biosynthesis, bacteria (M00364)
  C5 isoprenoid biosynthesis, non-mevalonate pathway (M00096)
